Pyridoxal 5'-phosphate salvage in Mycolicibacterium psychrotolerans

Class: Cofactor metabolism. Proteins placed by automatic annotation (unreviewed entries).

Sub-pathway: pyridoxal 5'-phosphate from pyridoxine 5'-phosphate
Step 1 of 1: pyridoxal 5'-phosphate synthase (EC 1.4.3.5). Genes: pdxH (MPSYJ_18400, A0A7I7MAL3)
  pyridoxine 5'-phosphate + O2 = pyridoxal 5'-phosphate + H2O2 [RHEA:15149]
  pyridoxamine 5'-phosphate + O2 + H2O = pyridoxal 5'-phosphate + H2O2 + NH4(+) [RHEA:15817]
